Organism: Candidate division TM6 bacterium GW2011 GWF2 28 16, genome GCA_001029715.1 (Other_Bacteria); 1 of 10 orthologous groups of one pathway present.

- MetK, S-adenosylmethionine synthetase (COG0192; EC 2.5.1.6): US01_C0001G0253 (AKM81211.1, 371 aa)
  L-methionine + ATP + H2O = S-adenosyl-L-methionine + phosphate + diphosphate
Not found in this genome: ThrA (COG0460), MetA (COG1897), MetC (COG0626), MET2 (COG2021), MET17 (COG2873), MetE (COG0620), MetH1 (COG0646), MetH2 (COG1410), MetK2 (COG1812)

Pathway or system: Methionine biosynthesis.
